Organism: Hordeum vulgare
Source: MapMan bin assignment (PLAZA 5.0)

Subunit beta (3):
Horvu_MOREX_3H01G259000, Horvu_MOREX_3H01G257900, Horvu_MOREX_3H01G683000

Subunit gamma (2):
Horvu_MOREX_1H01G264000, Horvu_MOREX_4H01G367300

Subunit delta (2):
Horvu_MOREX_3H01G539500, Horvu_MOREX_1H01G395800

Subunit zeta (3):
Horvu_MOREX_1H01G462000, Horvu_MOREX_3H01G534700, Horvu_MOREX_5H01G287200

MapMan bin: Vesicle trafficking > Golgi-ER retrograde trafficking > Coat protein I (COPI) coatomer machinery > coat protein complex > cargo adaptor F-subcomplex
Identifier: 22.2.1.1.4
Parent bin: Vesicle trafficking > Golgi-ER retrograde trafficking > Coat protein I (COPI) coatomer machinery > coat protein complex
Child terms with annotated genes: Vesicle trafficking > Golgi-ER retrograde trafficking > Coat protein I (COPI) coatomer machinery > coat protein complex > cargo adaptor F-subcomplex > subunit beta (3); Vesicle trafficking > Golgi-ER retrograde trafficking > Coat protein I (COPI) coatomer machinery > coat protein complex > cargo adaptor F-subcomplex > subunit gamma (2); Vesicle trafficking > Golgi-ER retrograde trafficking > Coat protein I (COPI) coatomer machinery > coat protein complex > cargo adaptor F-subcomplex > subunit delta (2); Vesicle trafficking > Golgi-ER retrograde trafficking > Coat protein I (COPI) coatomer machinery > coat protein complex > cargo adaptor F-subcomplex > subunit zeta (3)
